# Ubiquitin mediated proteolysis - Hydra vulgaris (swiftwater hydra)
KEGG pathway hmg04120
Organism: Hydra vulgaris (swiftwater hydra) (Eukaryotes > Animals > other Eumetazoa > Cnidarians)
Genes are placed on KEGG's reference pathway by orthology. The organism may not use every step.
Class: Genetic Information Processing > Folding, sorting and degradation

Protein ubiquitination plays an important role in eukaryotic cellular processes. It mainly functions as a signal for 26S proteasome dependent protein degradation. The addition of ubiquitin to proteins being degraded is performed by a reaction cascade consisting of three enzymes, named E1 (ubiquitin activating enzyme), E2 (ubiquitin conjugating enzyme), and E3 (ubiquitin ligase). Each E3 has specificity to its substrate, or proteins to be targeted by ubiquitination. Many E3s are discovered in eukaryotes and they are classified into four types: HECT type, U-box type, single RING-finger type, and multi-subunit RING-finger type. Multi-subunit RING-finger E3s are exemplified by cullin-Rbx E3s and APC/C. They consist of a RING-finger-containing subunit (RBX1 or RBX2) that functions to bind E2s, a scaffold-like cullin molecule, adaptor proteins, and a target recognizing subunit that binds substrates.

Genes
- LOC100203041 (100203041): polyubiquitin-B [K08770]
- LOC100212621 (100212621): polyubiquitin-B isoform X1 [K08770]
- LOC100203728 (100203728): ubiquitin-ribosomal protein eL40 fusion protein isoform X1 [K02927]
- LOC100210748 (100210748): ubiquitin-ribosomal protein eS31 fusion protein isoform X1 [K02977]
- LOC100215063 (100215063): ubiquitin-like modifier-activating enzyme 1 isoform X1 [K03178; EC 6.2.1.45]
- LOC100209365 (100209365): SUMO-activating enzyme subunit 1 isoform X1 [K10684; EC 6.2.1.45]
- LOC100209998 (100209998): SUMO-activating enzyme subunit 2 [K10685; EC 6.2.1.45]
- LOC105848799 (105848799): NEDD8-activating enzyme E1 catalytic subunit [K10686; EC 6.2.1.64]
- LOC100202304 (100202304): ubiquitin-like modifier-activating enzyme 6 isoform X1 [K10699; EC 6.2.1.45]
- LOC100212855 (100212855): ubiquitin-conjugating enzyme E2 A isoform X1 [K10573; EC 2.3.2.23]
- LOC100211593 (100211593): probable ubiquitin-conjugating enzyme E2 C isoform X1 [K06688; EC 2.3.2.23]
- LOC100207010 (100207010): ubiquitin-conjugating enzyme E2-17 kDa [K06689; EC 2.3.2.23]
- LOC124807926 (124807926): ubiquitin-conjugating enzyme E2-17 kDa-like isoform X1 [K06689; EC 2.3.2.23]
- LOC100203121 (100203121): ubiquitin-conjugating enzyme E2 E2 isoform X1 [K20217; EC 2.3.2.23]
- LOC100212093 (100212093): ubiquitin-conjugating enzyme E2 E1 isoform X2 [K20217; EC 2.3.2.23]
- LOC100211869 (100211869): ubiquitin-conjugating enzyme E2 G1 isoform X1 [K10575; EC 2.3.2.23]
- LOC100210376 (100210376): ubiquitin-conjugating enzyme E2 G2 isoform X1 [K04555; EC 2.3.2.23]
- LOC100214879 (100214879): ubiquitin-conjugating enzyme E2 H isoform X1 [K10576; EC 2.3.2.23]
- LOC100209881 (100209881): SUMO-conjugating enzyme UBC9-A isoform X1 [K10577]
- LOC100211838 (100211838): SUMO-conjugating enzyme UBC9 isoform X1 [K10577]
- LOC100204107 (100204107): ubiquitin-conjugating enzyme E2 J1 isoform X1 [K10578; EC 2.3.2.23]
- LOC100208424 (100208424): ubiquitin-conjugating enzyme E2 J2 isoform X1 [K04554; EC 2.3.2.23]
- LOC100211757 (100211757): ubiquitin-conjugating enzyme E2-22 kDa [K04649; EC 2.3.2.23]
- LOC100214906 (100214906): ubiquitin-conjugating enzyme E2 L3 isoform X1 [K04552; EC 2.3.2.23]
- LOC100198375 (100198375): uncharacterized protein LOC100198375 [K10579; EC 2.3.2.34]
- LOC105843532 (105843532): NEDD8-conjugating enzyme Ubc12 isoform X1 [K10579; EC 2.3.2.34]
- LOC100198598 (100198598): ubiquitin-conjugating enzyme E2 N [K10580; EC 2.3.2.23]
- LOC100203835 (100203835): (E3-independent) E2 ubiquitin-conjugating enzyme isoform X1 [K10581; EC 2.3.2.24]
- LOC100200247 (100200247): ubiquitin-conjugating enzyme E2 Q2 isoform X1 [K10582; EC 2.3.2.23]
- LOC100199197 (100199197): ubiquitin-conjugating enzyme E2 R2 isoform X1 [K02207; EC 2.3.2.23]
- LOC100209693 (100209693): ubiquitin-conjugating enzyme E2 S isoform X1 [K10583; EC 2.3.2.23]
- LOC100208384 (100208384): ubiquitin-conjugating enzyme E2 W [K10688; EC 2.3.2.23, 2.3.2.25]
- LOC100205089 (100205089): ubiquitin-protein ligase E3A isoform X1 [K10587; EC 2.3.2.26]
- LOC101237845 (101237845): ubiquitin-protein ligase E3B isoform X1 [K10588; EC 2.3.2.26]
- LOC100198041 (100198041): ubiquitin-protein ligase E3C isoform X1 [K10589; EC 2.3.2.26]
- LOC100213637 (100213637): E3 ubiquitin-protein ligase SMURF1 isoform X1 [K04678; EC 2.3.2.26]
- LOC100204448 (100204448): E3 ubiquitin-protein ligase Itchy isoform X1 [K05632; EC 2.3.2.26]
- LOC100199001 (100199001): E3 ubiquitin-protein ligase TRIP12 isoform X1 [K10590; EC 2.3.2.26]
- LOC100208619 (100208619): E3 ubiquitin-protein ligase NEDD4 isoform X1 [K10591; EC 2.3.2.26]
- LOC100203526 (100203526): E3 ubiquitin-protein ligase HUWE1 isoform X1 [K10592; EC 2.3.2.26]
- LOC100207024 (100207024): uncharacterized protein LOC100207024 isoform X1 [K10593; EC 2.3.2.26]
- LOC100207695 (100207695): E3 ubiquitin-protein ligase UBR5 isoform X1 [K10593; EC 2.3.2.26]
- LOC100204164 (100204164): probable E3 ubiquitin-protein ligase HERC1 isoform X1 [K10594; EC 2.3.2.26]
- LOC100209320 (100209320): probable E3 ubiquitin-protein ligase HERC4 isoform X1 [K10615; EC 2.3.2.26]
- LOC101239969 (101239969): ubiquitin conjugation factor E4 A isoform X1 [K10596; EC 2.3.2.27]
- LOC100206462 (100206462): ubiquitin conjugation factor E4 B isoform X1 [K10597; EC 2.3.2.27]
- LOC100210298 (100210298): E3 ubiquitin-protein ligase CHIP isoform X1 [K09561; EC 2.3.2.27]
- LOC100198050 (100198050): RING-type E3 ubiquitin-protein ligase PPIL2 isoform X1 [K10598; EC 5.2.1.8]
- LOC100209788 (100209788): pre-mRNA-processing factor 19 isoform X1 [K10599; EC 2.3.2.27]
- LOC101237360 (101237360): RING finger protein 37 isoform X1 [K10600; EC 2.3.2.27]
- LOC100205294 (100205294): protein Mdm4 isoform X1 [K06643; EC 2.3.2.27]
- LOC100208241 (100208241): E3 ubiquitin-protein ligase CBL [K04707; EC 2.3.2.27]
- LOC101237967 (101237967): E3 ubiquitin-protein ligase parkin isoform X1 [K04556; EC 2.3.2.31]
- LOC100204840 (100204840): E3 ubiquitin-protein ligase SIAH1A [K04506; EC 2.3.2.27]
- LOC100202032 (100202032): mitogen-activated protein kinase kinase kinase 1 isoform X1 [K04416; EC 2.7.11.25]
- LOC100199921 (100199921): E3 ubiquitin-protein ligase COP1 isoform X1 [K10143; EC 2.3.2.27]
- LOC100203779 (100203779): RING finger and CHY zinc finger domain-containing protein 1 isoform X1 [K10144; EC 2.3.2.27]
- LOC100211745 (100211745): E3 SUMO-protein ligase PIAS2 isoform X1 [K16063; EC 2.3.2.-]
- LOC101241018 (101241018): E3 ubiquitin-protein ligase synoviolin B [K10601; EC 2.3.2.27]
- LOC100197314 (100197314): E3 ubiquitin-protein ligase TRIM37 isoform X1 [K10608; EC 2.3.2.27]
- LOC100204043 (100204043): RING-box protein 1 isoform X1 [K03868; EC 2.3.2.32]
- LOC100206949 (100206949): cullin-1 isoform X1 [K03347]
- LOC100212686 (100212686): S-phase kinase-associated protein 1 [K03094]
- LOC124809314 (124809314): S-phase kinase-associated protein 1 [K03094]
- LOC100199403 (100199403): F-box/WD repeat-containing protein 11 isoform X1 [K03362]
- LOC101236554 (101236554): S-phase kinase-associated protein 2 isoform X1 [K03875]
- LOC100203995 (100203995): F-box/WD repeat-containing protein 7 [K10260]
- LOC101240962 (101240962): uncharacterized protein LOC101240962 isoform X1 [K10291]
- LOC100201574 (100201574): cullin-2 isoform X1 [K03870]
- LOC100210839 (100210839): elongin-C [K03872]
- LOC100198637 (100198637): elongin-B [K03873]
- LOC100202538 (100202538): cullin-3 isoform X1 [K03869]
- LOC100208712 (100208712): kelch-like ECH-associated protein 1 [K10456]
- LOC100202873 (100202873): rho-related BTB domain-containing protein 1 [K07868]
- LOC100199190 (100199190): cullin-4A isoform X1 [K10609]
- LOC100203542 (100203542): DNA damage-binding protein 1 isoform X1 [K10610]
- LOC100205713 (100205713): DNA excision repair protein ERCC-8 isoform X1 [K10570]
- LOC100205652 (100205652): DET1 homolog [K10571]
- LOC101234912 (101234912): anaphase-promoting complex subunit 2 isoform X1 [K03349]
- LOC100213570 (100213570): cell division cycle protein 20 homolog [K03363]
- LOC100213681 (100213681): cell division cycle protein 20 homolog isoform X1 [K03363]
- LOC100203201 (100203201): fizzy-related protein homolog isoform X1 [K03364]
- LOC101240980 (101240980): anaphase-promoting complex subunit 1 isoform X1 [K03348]
- LOC100197596 (100197596): cell division cycle protein 27 homolog isoform X1 [K03350]
- LOC100203849 (100203849): anaphase-promoting complex subunit 4 [K03351]
- LOC101235736 (101235736): anaphase-promoting complex subunit 5 [K03352]
- LOC100204685 (100204685): anaphase-promoting complex subunit 7 isoform X1 [K03354]
- LOC100197059 (100197059): cell division cycle protein 23 homolog [K03355]
- LOC105847501 (105847501): anaphase-promoting complex subunit 10 isoform X1 [K03357]

Related pathways
- Proteasome
